# Protein biosynthesis > ribosome biogenesis > rRNA biosynthesis > post-transcriptional rRNA modification > methylation > rRNA adenosine dimethylase (PFC)

Organism: Calamus simplicifolius
Source: MapMan bin assignment (PLAZA 5.0)

Genes assigned to this bin (1):
- CALSI_Maker00022901

Identifier: 17.1.1.2.1.3
Parent bin: Protein biosynthesis > ribosome biogenesis > rRNA biosynthesis > post-transcriptional rRNA modification > methylation
